D-gluconate degradation in Phialocephala subalpina

Class: Carbohydrate acid metabolism. Proteins placed by automatic annotation (unreviewed entries).

Member: gluconokinase (EC 2.7.1.12). Genes: PAC_00230 (A0A1L7WC74), PAC_02202 (A0A1L7WHR8), PAC_10986 (A0A1L7X7U3)
  D-gluconate + ATP = 6-phospho-D-gluconate + ADP + H(+) [RHEA:19433]
